Pathway: Cytoskeleton in muscle cells - Theobroma cacao (cacao)
KEGG pathway tcc04820
Organism: Theobroma cacao (cacao) (Eukaryotes > Plants > Eudicots > Mallow family)
Genes are placed on KEGG's reference pathway by orthology. The organism may not use every step.
Class: Cellular Processes > Cell motility

[Genes]
CPA (18600476): F-actin-capping protein subunit alpha [K10364]
CPB (18593086): probable F-actin-capping protein subunit beta [K10365]
ENOC (18590561): cytosolic enolase 3 [K01689; EC 4.2.1.11]
LOS2 (18598150): enolase [K01689; EC 4.2.1.11]
ENO1 (18604950): enolase 1, chloroplastic [K01689; EC 4.2.1.11]
18605409: enolase [K01689; EC 4.2.1.11]
FAC1 (18597517): AMP deaminase [K01490; EC 3.5.4.6]
18609291: probable AMP deaminase [K01490; EC 3.5.4.6]
18586979: protein SAD1/UNC-84 domain protein 2 [K19347]
WLIM2A (18585953): LIM domain-containing protein WLIM2b [K28541]
18591968: LIM domain-containing protein WLIM1 [K28541]
18603845: LIM domain-containing protein WLIM1 [K28541]
18608098: LIM domain-containing protein WLIM1 [K28541]
